Organism: Bradyrhizobium oligotrophicum S58. Proteins placed by automatic annotation (unreviewed entries).

Member: L-erythrulose-1-phosphate isomerase (EC 5.3.1.33). Genes: tpiA (S58_35270, M4ZTA0)
  L-erythrulose 1-phosphate = D-erythrulose 4-phosphate [RHEA:49588]

Pathway: erythritol degradation (carbohydrate metabolism) in Bradyrhizobium oligotrophicum S58.
